A KEGG organism pathway
Organism: Sanguibacter sp. HDW7 (Prokaryotes > Bacteria > Actinomycetota > Sanguibacter)
The steps and any description are KEGG's general ones. This genome's genes are matched to them by orthology.

Genes
  G7063_00335: 3'-5' exonuclease [K02342; EC 2.7.7.7]
  G7063_03475: DNA polymerase III subunit epsilon [K02342; EC 2.7.7.7]
  G7063_08745: DEDD exonuclease domain-containing protein [K02342; EC 2.7.7.7]
  dnaE (G7063_06545): DNA polymerase III subunit alpha [K02337; EC 2.7.7.7]
  G7063_01540: DNA polymerase III subunit gamma and tau [K02343; EC 2.7.7.7]
  G7063_12980: DNA polymerase III subunit delta' [K02341; EC 2.7.7.7]
  holA (G7063_09435): DNA polymerase III subunit delta [K02340; EC 2.7.7.7]
  dnaN (G7063_14905): DNA polymerase III subunit beta [K02338; EC 2.7.7.7]
  dnaB (G7063_14705): replicative DNA helicase [K02314; EC 5.6.2.3]
  G7063_09245: DNA primase [K02316; EC 2.7.7.101]
  G7063_05495: single-stranded DNA-binding protein [K03111]
  G7063_07705: single-stranded DNA-binding protein [K03111]
  G7063_14745: single-stranded DNA-binding protein [K03111]
  rnhA (G7063_09505): ribonuclease HI [K03469; EC 3.1.26.4]
  G7063_08970: histidine phosphatase family protein [K22316; EC 3.1.26.4, 3.1.3.73]
  G7063_05990: ribonuclease HII [K03470; EC 3.1.26.4]
  polA (G7063_07325): DNA polymerase I [K02335; EC 2.7.7.7]
  ligA (G7063_10275): NAD-dependent DNA ligase LigA [K01972; EC 6.5.1.2]

Name of this pathway: DNA replication - Sanguibacter sp. HDW7
KEGG pathway sanw03030
Class: Genetic Information Processing > Replication and repair
